Chromatin organisation > post-translational histone modification > histone lysine methylation > class-I histone methyltransferase activities > PRC2 histone methylation complex > VRN/FIS/EMF core subcomplexes
Dioscorea dumetorum, MapMan bin assignment (PLAZA 5.0)

Identifier: 12.3.3.2.1.1
Parent bin: Chromatin organisation > post-translational histone modification > histone lysine methylation > class-I histone methyltransferase activities > PRC2 histone methylation complex
Child terms with annotated genes: Chromatin organisation > post-translational histone modification > histone lysine methylation > class-I histone methyltransferase activities > PRC2 histone methylation complex > VRN/FIS/EMF core subcomplexes > component MSI1 (1); Chromatin organisation > post-translational histone modification > histone lysine methylation > class-I histone methyltransferase activities > PRC2 histone methylation complex > VRN/FIS/EMF core subcomplexes > component FIE (1); Chromatin organisation > post-translational histone modification > histone lysine methylation > class-I histone methyltransferase activities > PRC2 histone methylation complex > VRN/FIS/EMF core subcomplexes > component EMF2/VRN2/FIS2 (1); Chromatin organisation > post-translational histone modification > histone lysine methylation > class-I histone methyltransferase activities > PRC2 histone methylation complex > VRN/FIS/EMF core subcomplexes > catalytic component CLF/SWN/MEA (3)

Chromatin organisation > post-translational histone modification > histone lysine methylation > class-I histone methyltransferase activities > PRC2 histone methylation complex > VRN/FIS/EMF core subcomplexes > component MSI1 (1):
- DDU565G0314

Chromatin organisation > post-translational histone modification > histone lysine methylation > class-I histone methyltransferase activities > PRC2 histone methylation complex > VRN/FIS/EMF core subcomplexes > component FIE (1):
- DDU477G0297

Chromatin organisation > post-translational histone modification > histone lysine methylation > class-I histone methyltransferase activities > PRC2 histone methylation complex > VRN/FIS/EMF core subcomplexes > component EMF2/VRN2/FIS2 (1):
- DDU539G0014

Chromatin organisation > post-translational histone modification > histone lysine methylation > class-I histone methyltransferase activities > PRC2 histone methylation complex > VRN/FIS/EMF core subcomplexes > catalytic component CLF/SWN/MEA (3):
- DDU500G0026
- DDU526G0071
- DDU844G0013
